Organism: Musa acuminata
Source: MapMan bin assignment (PLAZA 5.0)

Genes assigned to this bin (2):
- Ma01_g13410
- Ma06_g38900

MapMan bin: Phytohormone action > jasmonic acid > biosynthesis > phospholipase A (DAD1)
Identifier: 11.7.1.1
Parent bin: Phytohormone action > jasmonic acid > biosynthesis
